TCA cycle in Histophilus somni 2336

Genome GCF_000019405.1 (Gammaproteobacteria); 12 of 16 orthologous groups present.

- GltA, Citrate synthase (COG0372; EC 2.3.3.16): HSM_RS07380 (WP_012340579.1, 427 aa)
- AcnB, Aconitase B (COG1049; EC 4.2.1.3): HSM_RS04050 (WP_041605036.1, 868 aa)
- IcdM, Isocitrate dehydrogenase (COG2838; EC 1.1.1.42): HSM_RS09295 (WP_012340904.1, 737 aa)
- LeuB, Isocitrate dehydrogenase (COG0473; EC 1.1.1.42): HSM_RS03670 (WP_012341543.1, 358 aa)
- SucA, 2-oxoglutarate dehydrogenase complex, dehydrogenase (E1) component (COG0567; EC 1.2.4.2): HSM_RS07375 (WP_011609113.1, 931 aa)
- SucD, Succinyl-CoA synthetase, alpha subunit (COG0074; EC 6.2.1.5): HSM_RS07360 (WP_012340576.1, 290 aa)
- SucC, Succinyl-CoA synthetase, beta subunit (COG0045; EC 6.2.1.5): HSM_RS07365 (WP_012340577.1, 389 aa)
- SdhA, Succinate dehydrogenase, flavoprotein subunit (COG1053; EC 1.3.5.1): HSM_RS04015 (WP_012341599.1, 599 aa)
- SdhB/FrdB, Succinate dehydrogenase, Fe-S protein subunit (COG0479; EC 1.3.5.1): HSM_RS04010 (WP_011609432.1, 256 aa)
- FumC, Fumarase hydratase, class II (COG0114; EC 4.2.1.2): HSM_RS05570 (WP_012340264.1, 464 aa)
- Mdh, Malate dehydrogenase (COG0039; EC 1.1.1.37): HSM_RS07925 (WP_012340678.1, 311 aa)
- AllD, Malate dehydrogenase (COG2055; EC 1.1.1.37): HSM_RS06355 (WP_011608912.1, 332 aa)
Not found in this genome: AcnA (COG1048), Icd (COG0538), TtdA (COG1951), FumA (COG1838)
